EMBL GEMs Actinomyces urinae Marseille P2225: Cysteine Metabolism
Organism: Actinomyces urinae Marseille P2225
8 reactions and 6 genes.
The model file names no subsystems; reactions are grouped by the subsystem or pathway that their identifiers have in BiGG, VMH, KEGG or MetaCyc, so a group may be only a fragment of its pathway.

- Cys-Gly + H2O → L-Cysteine + Glycine in the cytosol. Alanyl aminopeptidase (cys-gly) (EC 3.4.13.18), encoded by WP_072341709.1 or WP_072342045.1.
- O-Acetyl-L-serine + Reduced thioredoxin + Thiosulfate ⇌ Acetate + L-Cysteine + H+ + Sulfite + Oxidized thioredoxin in the cytosol. Cysteine synthase  Thiosulfate (EC 2.5.1.47, 2.5.1.49, 4.2.99.8), encoded by WP_072342081.1.
- 5 H+ + 3 NADPH + Sulfite → 3 H2O + Hydrogen sulfide + 3 NADP+ in the cytosol. Sulfite reductase  NADPH2 (EC 1.8.1.2), no gene assigned.
- O-Acetyl-L-serine + Hydrogen sulfide → Acetate + L-Cysteine + H+ in the cytosol. Cysteine synthase (EC 2.5.1.65), encoded by WP_072342081.1.
- O-Acetyl-L-serine + Hydrogen sulfide → Acetate + L-Cysteine in the cytosol. Cysteine synthase (EC 2.5.1.47, 2.5.1.65), encoded by WP_072342081.1.
- ATP + GTP + H2O + Sulfate → Adenosine 5'-phosphosulfate + GDP + Phosphate + Diphosphate in the cytosol. Sulfate adenyltransferase (EC 2.7.7.4), encoded by WP_016444141.1.
- Acetyl-CoA + L-Serine ⇌ O-Acetyl-L-serine + CoA in the cytosol. Serine O-acetyltransferase (EC 2.3.1.30), encoded by WP_072342084.1.
- O-Acetyl-L-serine + Thiosulfate → Acetate + S-Sulfo-L-cysteine in the cytosol. O-acetyl-L-serine sulfhydrylase (EC 2.5.1.47), encoded by WP_072342081.1 or WP_083431829.1.